Organism: Kangiella koreensis DSM 16069, genome GCF_000024085.1 (Gammaproteobacteria); 4 of 10 orthologous groups of one pathway present.

- AcoB, Pyruvate/2-oxoglutarate/acetoin dehydrogenase complex, dehydrogenase (E1) component, beta subunit (COG0022; EC 1.2.4.1): KKOR_RS07465 (WP_012801418.1, 326 aa), KKOR_RS08870 (WP_015780786.1, 745 aa)
- AceF, Pyruvate/2-oxoglutarate dehydrogenase complex, dihydrolipoamide acyltransferase (E2) component (COG0508; EC 2.3.1.12): KKOR_RS03585 (WP_012800647.1, 559 aa), KKOR_RS07470 (WP_012801419.1, 572 aa), KKOR_RS07720 (WP_012801466.1, 416 aa)
- AcoA, TPP-dependent pyruvate or acetoin dehydrogenase subunit alpha (COG1071; EC 1.2.4.1): KKOR_RS07460 (WP_012801417.1, 363 aa), KKOR_RS08870 (WP_015780786.1, 745 aa)
- AceE, Pyruvate dehydrogenase complex, dehydrogenase (E1) component (COG2609; EC 1.2.4.1): KKOR_RS03580 (WP_049756751.1, 893 aa)
Not found in this genome: PorA (COG0674), PorB (COG1013), PorG (COG1014), PorD (COG1144), PflD (COG1882), PDC1 (COG3961)

Pathway or system: Pyruvate oxidation.
